pyrimidine ribonucleosides salvage I in Scytosiphon promiscuus
Subsystem of fwgem Scytosiphon promiscuus MALE, a genome-scale metabolic model of Scytosiphon promiscuus. It holds 3 reactions and 13 genes.

1. Cytidine aminohydrolase (CYTIDEAM2-RXN)
   H+ + H2O + cytidine -> uridine + ammonium  (cytosol)
   Genes: (S_promiscuus_M_contig5_14803_1) or (S_promiscuus_M_contig19_4521_1) or (S_promiscuus_M_contig6_16527_1) or (S_promiscuus_M_contig38_11588_1) or (S_promiscuus_M_contig6_16527_1 and S_promiscuus_M_contig19_4521_1)

2. uridine kinase (URIDINEKIN-RXN)
   uridine + ATP -> H+ + UMP + ADP  (cytosol)
   Genes: (S_promiscuus_M_contig10_860_1) or (S_promiscuus_M_contig6_16573_1) or (S_promiscuus_M_contig8_18138_1) or (S_promiscuus_M_contig3_9276_1) or (S_promiscuus_M_contig21_6147_1) or (S_promiscuus_M_contig23_6753_1) or (S_promiscuus_M_contig4_12303_1) or (S_promiscuus_M_contig13_2265_1) or (S_promiscuus_M_contig4_12542_1)

3. uridine kinase (CYTIKIN-RXN)
   cytidine + ATP -> CMP + ADP + H+  (cytosol)
   Genes: (S_promiscuus_M_contig10_860_1) or (S_promiscuus_M_contig6_16573_1) or (S_promiscuus_M_contig8_18138_1) or (S_promiscuus_M_contig3_9276_1) or (S_promiscuus_M_contig21_6147_1) or (S_promiscuus_M_contig23_6753_1) or (S_promiscuus_M_contig4_12303_1) or (S_promiscuus_M_contig13_2265_1) or (S_promiscuus_M_contig4_12542_1)